MapMan bin: Coenzyme metabolism > chlorophyll metabolism > chlorophyll biosynthesis > protochlorophyllide oxidoreductase (POR) activities > light-dependent POR chaperone (CPP1)
Species: Actinidia chinensis
Database: MapMan bin assignment (PLAZA 5.0)
Identifier: 7.13.1.4.2
Parent bin: Coenzyme metabolism > chlorophyll metabolism > chlorophyll biosynthesis > protochlorophyllide oxidoreductase (POR) activities

Genes assigned to this bin (2):
- Actinidia26077
- Actinidia31041
